L-lysine biosynthesis via DAP pathway in Steroidobacter denitrificans

Class: Amino-acid biosynthesis. Proteins placed by automatic annotation (unreviewed entries).

Sub-pathway: (S)-tetrahydrodipicolinate from L-aspartate
Step 1 of 4: aspartate kinase (EC 2.7.2.4); homoserine dehydrogenase (EC 1.1.1.3). Genes: ACG33_08530 (A0A127F9Q1)
  L-aspartate + ATP = 4-phospho-L-aspartate + ADP [RHEA:23776]
  L-homoserine + NADP(+) = L-aspartate 4-semialdehyde + NADPH + H(+) [RHEA:15761]
  L-homoserine + NAD(+) = L-aspartate 4-semialdehyde + NADH + H(+) [RHEA:15757]
Step 2 of 4: aspartate-semialdehyde dehydrogenase (EC 1.2.1.11). Genes: asd (ACG33_10380, A0A127FAP6)
  L-aspartate 4-semialdehyde + phosphate + NADP(+) = 4-phospho-L-aspartate + NADPH + H(+) [RHEA:24284]
Step 3 of 4: 4-hydroxy-tetrahydrodipicolinate synthase (EC 4.3.3.7). Genes: dapA (ACG33_09070, A0A127F9Z6)
  L-aspartate 4-semialdehyde + pyruvate = (2S,4S)-4-hydroxy-2,3,4,5-tetrahydrodipicolinate + H2O + H(+) [RHEA:34171]
Step 4 of 4: 4-hydroxy-tetrahydrodipicolinate reductase (EC 1.17.1.8). Genes: dapB (ACG33_06815, A0A127F8R3)
  (S)-2,3,4,5-tetrahydrodipicolinate + NAD(+) + H2O = (2S,4S)-4-hydroxy-2,3,4,5-tetrahydrodipicolinate + NADH + H(+) [RHEA:35323]
  (S)-2,3,4,5-tetrahydrodipicolinate + NADP(+) + H2O = (2S,4S)-4-hydroxy-2,3,4,5-tetrahydrodipicolinate + NADPH + H(+) [RHEA:35331]

Sub-pathway: LL-2,6-diaminopimelate from (S)-tetrahydrodipicolinate (succinylase route)
Step 1 of 3: 2,3,4,5-tetrahydropyridine-2,6-dicarboxylate N-succinyltransferase (EC 2.3.1.117). Genes: dapD (ACG33_09700, A0A127FCP0)
  (S)-2,3,4,5-tetrahydrodipicolinate + succinyl-CoA + H2O = (S)-2-succinylamino-6-oxoheptanedioate + CoA [RHEA:17325]
Step 3 of 3: succinyl-diaminopimelate desuccinylase (EC 3.5.1.18). Genes: dapE (ACG33_09725, A0A127FCH6)
  N-succinyl-(2S,6S)-2,6-diaminopimelate + H2O = (2S,6S)-2,6-diaminopimelate + succinate [RHEA:22608]

Sub-pathway: DL-2,6-diaminopimelate from LL-2,6-diaminopimelate
Step 1 of 1: diaminopimelate epimerase (EC 5.1.1.7). Genes: dapF (ACG33_14795, A0A127FEF5)
  (2S,6S)-2,6-diaminopimelate = meso-2,6-diaminopimelate [RHEA:15393]

Not placed at a step:
Other members. Genes: ACG33_07605 (A0A127F975)
